AGORA2 Paeniclostridium sordellii SSCC18392: Pentose phosphate pathway
Organism: Paeniclostridium sordellii SSCC18392
13 reactions and 14 genes.
Reactions are grouped by the subsystem they have in other AGORA2 strains.

1. Deoxyribokinase, EC 2.7.1.15
   ATP + 2-deoxy-D-ribose -> 2-deoxy-D-ribose 5-phosphate(2-) + ADP + H+  (cytoplasm)
   Genes: Paeniclostridium_sordellii_SSCC18392__.RAST.CDS.764 or Paeniclostridium_sordellii_SSCC18392__.RAST.CDS.1067
   Rhea 30874; KEGG R02750; MetaNetX MNXR97781

2. 2-Deoxy-D-ribose-5-phosphate acetaldehyde-lyase, EC 4.1.2.4
   2-deoxy-D-ribose 5-phosphate(2-) <-> Acetaldehyde + Glyceraldehyde 3-phosphate  (cytoplasm)
   Genes: Paeniclostridium_sordellii_SSCC18392__.RAST.CDS.2579 or Paeniclostridium_sordellii_SSCC18392__.RAST.CDS.706
   MetaNetX MNXR50871

3. Transaldolase, EC 2.2.1.2
   Glyceraldehyde 3-phosphate + Sedoheptulose 7-phosphate <-> D-Erythrose 4-phosphate + D-Fructose 6-phosphate  (cytoplasm)
   Genes: Paeniclostridium_sordellii_SSCC18392__.RAST.CDS.3293 or Paeniclostridium_sordellii_SSCC18392__.RAST.CDS.709
   KEGG R01827; MetaNetX MNXR104715

4. Sedoheptulose 1,7-bisphosphate D-glyceraldehyde-3-phosphate-lyase, EC 4.1.2.13
   Sedoheptulose 1,7-bisphosphate <-> Dihydroxyacetone phosphate + D-Erythrose 4-phosphate  (cytoplasm)
   Genes: Paeniclostridium_sordellii_SSCC18392__.RAST.CDS.2853
   MetaNetX MNXR2186

5. Transketolase, EC 2.2.1.1
   D-Erythrose 4-phosphate + D-xylulose 5-phosphate(2-) <-> D-Fructose 6-phosphate + Glyceraldehyde 3-phosphate  (cytoplasm)
   Genes: Paeniclostridium_sordellii_SSCC18392__.RAST.CDS.3322 or Paeniclostridium_sordellii_SSCC18392__.RAST.CDS.3321
   KEGG R01830; MetaNetX MNXR104869

6. Transketolase, EC 2.2.1.1
   alpha-D-Ribose 5-phosphate + D-xylulose 5-phosphate(2-) <-> Glyceraldehyde 3-phosphate + Sedoheptulose 7-phosphate  (cytoplasm)
   Genes: Paeniclostridium_sordellii_SSCC18392__.RAST.CDS.3322 or Paeniclostridium_sordellii_SSCC18392__.RAST.CDS.3321
   MetaNetX MNXR104868

7. ATPSedoheptulose 7-phosphate 1-phosphotransferase, EC 2.7.1.11
   ATP + Sedoheptulose 7-phosphate -> ADP + H+ + Sedoheptulose 1,7-bisphosphate  (cytoplasm)
   Genes: Paeniclostridium_sordellii_SSCC18392__.RAST.CDS.2795
   MetaNetX MNXR4174

8. 2-Deoxy-D-Ribose 1-Phosphate 1, 5-Phosphomutase Ec:5.4.2.7
   2-Deoxy-D-ribose 1-phosphate <-> 2-deoxy-D-ribose 5-phosphate(2-)  (cytoplasm)
   Genes: Paeniclostridium_sordellii_SSCC18392__.RAST.CDS.2453
   MetaNetX MNXR4396

9. Phosphopentomutase, EC 5.4.2.-, 5.4.2.2, 5.4.2.7
   alpha-D-Ribose 1-phosphate <-> alpha-D-Ribose 5-phosphate  (cytoplasm)
   Genes: Paeniclostridium_sordellii_SSCC18392__.RAST.CDS.2453
   MetaNetX MNXR103115

10. Phosphoribosylpyrophosphate Synthetase, EC 2.7.6.1
   ATP + alpha-D-Ribose 5-phosphate <-> AMP + H+ + 5-Phospho-alpha-D-ribose 1-diphosphate  (cytoplasm)
   Genes: Paeniclostridium_sordellii_SSCC18392__.RAST.CDS.3265
   MetaNetX MNXR103215

11. Ribose-5-Phosphate Isomerase, EC 5.3.1.6
   alpha-D-Ribose 5-phosphate <-> D-ribulose 5-phosphate(2-)  (cytoplasm)
   Genes: Paeniclostridium_sordellii_SSCC18392__.RAST.CDS.3303
   MetaNetX MNXR104084

12. Ribulose 5-Phosphate 3-Epimerase, EC 5.1.3.1
   D-ribulose 5-phosphate(2-) <-> D-xylulose 5-phosphate(2-)  (cytoplasm)
   Genes: Paeniclostridium_sordellii_SSCC18392__.RAST.CDS.2505
   KEGG R01529; MetaNetX MNXR104083

13. Ribokinase, EC 2.7.1.15
   ATP + D-ribose -> ADP + H+ + alpha-D-Ribose 5-phosphate  (cytoplasm)
   Genes: Paeniclostridium_sordellii_SSCC18392__.RAST.CDS.1067 or Paeniclostridium_sordellii_SSCC18392__.RAST.CDS.764
   MetaNetX MNXR103431

Genes: Paeniclostridium_sordellii_SSCC18392__.RAST.CDS.764, Paeniclostridium_sordellii_SSCC18392__.RAST.CDS.1067, Paeniclostridium_sordellii_SSCC18392__.RAST.CDS.2579, Paeniclostridium_sordellii_SSCC18392__.RAST.CDS.706, Paeniclostridium_sordellii_SSCC18392__.RAST.CDS.2853, Paeniclostridium_sordellii_SSCC18392__.RAST.CDS.2795, Paeniclostridium_sordellii_SSCC18392__.RAST.CDS.2453, Paeniclostridium_sordellii_SSCC18392__.RAST.CDS.3265, Paeniclostridium_sordellii_SSCC18392__.RAST.CDS.2505, Paeniclostridium_sordellii_SSCC18392__.RAST.CDS.3303, Paeniclostridium_sordellii_SSCC18392__.RAST.CDS.3293, Paeniclostridium_sordellii_SSCC18392__.RAST.CDS.709, Paeniclostridium_sordellii_SSCC18392__.RAST.CDS.3322, Paeniclostridium_sordellii_SSCC18392__.RAST.CDS.3321